Sphingolipid metabolism - Aythya fuligula (tufted duck)
KEGG pathway aful00600
Organism: Aythya fuligula (tufted duck) (Eukaryotes > Animals > Birds > Anseriformes)
Derived from the reference map by orthology, which does not show that the pathway is active here.
Class: Metabolism > Lipid metabolism

## Sphingosine biosynthesis (module M00099, complete in this genome)
1. Palmitoyl-CoA => 3-Dehydrosphinganine. Palmitoyl-CoA + L-Serine <=> 3-Dehydrosphinganine + CoA + CO2 (R01281, EC 2.3.1.50). Catalysed by serine palmitoyltransferase: SPTLC3 (116488023), SPTLC2 (116489438), SPTLC1 (116500488).
2. 3-Dehydrosphinganine => Sphinganine. Sphinganine + NADP+ <=> 3-Dehydrosphinganine + NADPH + H+ (R02978, EC 1.1.1.102). Catalysed by 3-dehydrosphinganine reductase: KDSR (116485906).
3. Sphinganine => Dihydroceramide. Acyl-CoA + Sphinganine <=> CoA + Dihydroceramide (R06517, EC 2.3.1.291, 2.3.1.297, 2.3.1.298, 2.3.1.299). Catalysed by sphingoid base N-stearoyltransferase: CERS1 (116499027); sphingoid base N-palmitoyltransferase: CERS5 (116499847), CERS6 (116490567); very-long-chain ceramide synthase: CERS4 (116499024), 116499256, CERS2 (116499766); very-long-chain ceramide synthase / ultra-long-chain ceramide synthase: CERS3 (116493542).
4. Dihydroceramide => N-Acylsphingosine. Dihydroceramide + 2 Ferrocytochrome b5 + Oxygen + 2 H+ <=> N-Acylsphingosine + 2 Ferricytochrome b5 + 2 H2O (R06519, EC 1.14.19.17). Catalysed by sphingolipid 4-desaturase/C4-monooxygenase: DEGS1 (116487408), DEGS2 (116490205).
5. N-Acylsphingosine => Sphingosine. N-Acylsphingosine + H2O <=> Fatty acid + Sphingosine (R01494, EC 3.5.1.23). Catalysed by alkaline ceramidase: ACER1 (116499277), ACER2 (116500455); acid ceramidase: ASAH1 (116488772); neutral ceramidase: 116491267.

## Lactosylceramide biosynthesis (module M00066, complete in this genome)
1. N-Acylsphingosine => Glucosylceramide. UDP-glucose + N-Acylsphingosine <=> UDP + Glucosylceramide (R01497, EC 2.4.1.80). Catalysed by ceramide glucosyltransferase: UGCG (116500838).
2. Glucosylceramide => Lactosylceramide. Glucosylceramide + UDP-alpha-D-galactose <=> Lactosylceramide + UDP (R03354, EC 2.4.1.274). Catalysed by beta-1,4-galactosyltransferase 6: B4GALT6 (116485870); beta-1,4-galactosyltransferase 5: B4GALT5 (116495624).

## Sphingosine degradation (module M00100, complete in this genome)
1. Sphingosine => Sphingosine 1-phosphate. Sphingosine + ATP <=> Sphingosine 1-phosphate + ADP (R01926, EC 2.7.1.91). Catalysed by sphingosine kinase: SPHK1 (116496676).
2. Sphingosine 1-phosphate => Ethanolamine phosphate. Sphingosine 1-phosphate <=> Ethanolamine phosphate + Hexadecenal (R06516, EC 4.1.2.27). Catalysed by sphinganine-1-phosphate aldolase: SGPL1 (116491232).

## Sulfoglycolipids biosynthesis, ceramide/1-alkyl-2-acylglycerol => sulfatide/seminolipid (module M00067, complete in this genome)
1. N-Acylsphingosine => Galactosylceramide. UDP-alpha-D-galactose + N-Acylsphingosine <=> UDP + Galactosylceramide (R01500, EC 2.4.1.47). Catalysed by ceramide galactosyltransferase: UGT8 (116489127), 116491423.
2. Galactosylceramide => Sulfatide. 3'-Phosphoadenylyl sulfate + Galactosylceramide <=> Adenosine 3',5'-bisphosphate + Sulfatide (R04017, EC 2.8.2.11). Catalysed by galactosylceramide sulfotransferase: GAL3ST1 (116496282).
3. New starting compound: 1-Alkyl-2-acylglycerol => Galactosyl-1-alkyl-2-acylglycerol. 1-Alkyl-2-acylglycerol + UDP-alpha-D-galactose <=> Galactosyl-1-alkyl-2-acylglycerol + UDP (R10804, EC 2.4.1.47). Catalysed by ceramide galactosyltransferase: UGT8, 116491423.
4. Galactosyl-1-alkyl-2-acylglycerol => Seminolipid. 3'-Phosphoadenylyl sulfate + Galactosyl-1-alkyl-2-acylglycerol <=> Adenosine 3',5'-bisphosphate + Seminolipid (R10805, EC 2.8.2.11). Catalysed by galactosylceramide sulfotransferase: GAL3ST1.

## Further reactions
Dihydroceramide => Sphinganine. Dihydroceramide + H2O <=> Fatty acid + Sphinganine (R06518, EC 3.5.1.23). Catalysed by dihydroceramidase: ACER3 (116502030); acid ceramidase: ASAH1; neutral ceramidase: 116491267.
Sphinganine => Sphinganine 1-phosphate. ATP + Sphinganine <=> ADP + Sphinganine 1-phosphate (R02976, EC 2.7.1.91). Catalysed by sphingosine kinase: SPHK1.
Sphinganine 1-phosphate => Ethanolamine phosphate. Sphinganine 1-phosphate <=> Ethanolamine phosphate + Hexadecanal (R02464, EC 4.1.2.27). Catalysed by sphinganine-1-phosphate aldolase: SGPL1.
Sphinganine 1-phosphate => Sphinganine. Sphinganine 1-phosphate + H2O <=> Sphinganine + Orthophosphate (R06520, EC 3.1.3.4). Catalysed by phospholipid phosphatase: PLPP3 (116492085), PLPP2 (116499117), PLPP1 (116500384); sphingosine-1-phosphate phosphatase 1: SGPP1 (116489655); sphingosine-1-phosphate phosphotase 2: SGPP2 (116492578).
Phytoceramide => Phytosphingosine. Phytoceramide + H2O <=> Fatty acid + Phytosphingosine (R06528, EC 3.5.1.23). Catalysed by acid ceramidase: ASAH1; neutral ceramidase: 116491267.
N-Acylsphingosine => Ceramide 1-phosphate. ATP + N-Acylsphingosine <=> ADP + Ceramide 1-phosphate (R01495, EC 2.7.1.138). Catalysed by ceramide kinase: CERK (116485519).
Ceramide 1-phosphate => N-Acylsphingosine. Ceramide 1-phosphate + H2O <=> N-Acylsphingosine + Orthophosphate (R06522, EC 3.1.3.4). Catalysed by phospholipid phosphatase: PLPP3, PLPP2, PLPP1; sphingosine-1-phosphate phosphatase 1: SGPP1; sphingosine-1-phosphate phosphotase 2: SGPP2.
Galactosylceramide => N-Acylsphingosine. Galactosylceramide + H2O <=> D-Galactose + N-Acylsphingosine (R03617, EC 3.2.1.46). Catalysed by galactosylceramidase: GALC (116489582).
Sphingomyelin => N-Acylsphingosine. Sphingomyelin + H2O <=> N-Acylsphingosine + Choline phosphate (R02541, EC 3.1.4.12). Catalysed by sphingomyelin phosphodiesterase: SMPD1 (116502257); sphingomyelin phosphodiesterase 2: SMPD2 (116498741); sphingomyelin phosphodiesterase 3: SMPD3 (116493859); sphingomyelin phosphodiesterase 4: SMPD4 (116496214); ectonucleotide pyrophosphatase/phosphodiesterase family member 7: ENPP7 (116496704).
N-Acylsphingosine <=> Sphingomyelin. N-Acylsphingosine + Phosphatidylcholine <=> Sphingomyelin + 1,2-Diacyl-sn-glycerol (R08969, EC 2.7.8.27). Catalysed by sphingomyelin synthase / ceramide phosphoethanolamine synthase / phosphatidylethanolamine phospholipase C: SGMS2 (116488781), SGMS1 (116491492).
N-Acylsphingosine => Ceramide phosphoethanolamine. Phosphatidylethanolamine + N-Acylsphingosine <=> Ceramide phosphoethanolamine + 1,2-Diacyl-sn-glycerol (R13541, EC 2.7.8.48). Catalysed by sphingomyelin synthase / ceramide phosphoethanolamine synthase / phosphatidylethanolamine phospholipase C: SGMS2, SGMS1.
Digalactosylceramide => Galactosylceramide. Digalactosylceramide + H2O <=> Galactosylceramide + D-Galactose (R04019, EC 3.2.1.22). Catalysed by alpha-galactosidase: GLA (116494507).
Sulfatide => Galactosylceramide. Sulfatide + H2O <=> Galactosylceramide + Sulfate (R04856, EC 3.1.6.8). Catalysed by arylsulfatase A: ARSA (116501996).
Digalactosylceramide => Digalactosylceramide sulfate. 3'-Phosphoadenylyl sulfate + Digalactosylceramide <=> Adenosine 3',5'-bisphosphate + Digalactosylceramide sulfate (R05105, EC 2.8.2.11). Catalysed by galactosylceramide sulfotransferase: GAL3ST1.
Sphingosine => N-Acylsphingosine. Acyl-CoA + Sphingosine <=> CoA + N-Acylsphingosine (R01496, EC 2.3.1.291, 2.3.1.297, 2.3.1.298, 2.3.1.299). Catalysed by sphingoid base N-stearoyltransferase: CERS1; sphingoid base N-palmitoyltransferase: CERS5, CERS6; very-long-chain ceramide synthase: CERS4, 116499256, CERS2; very-long-chain ceramide synthase / ultra-long-chain ceramide synthase: CERS3.
Sphingosine => Psychosine. UDP-alpha-D-galactose + Sphingosine <=> UDP + Psychosine (R01928, EC 2.4.1.47). Catalysed by ceramide galactosyltransferase: UGT8, 116491423.
Psychosine => Sphingosine. Psychosine + H2O <=> D-Galactose + Sphingosine (R13179, EC 3.2.1.46). Catalysed by galactosylceramidase: GALC.
Glucosylceramide => N-Acylsphingosine. Glucosylceramide + H2O <=> D-Glucose + N-Acylsphingosine (R01498, EC 3.2.1.45). Catalysed by glucosylceramidase: 116499507, GBA1 (116499633), 116499634; non-lysosomal glucosylceramidase: GBA2 (116500498).
Lactosylceramide => Glucosylceramide. Lactosylceramide + H2O <=> Glucosylceramide + D-Galactose (R03355, EC 3.2.1.23). Catalysed by beta-galactosidase: GLB1 (116485589).
Lactosylceramide => Lactosylceramide sulfate. 3'-Phosphoadenylyl sulfate + Lactosylceramide <=> Adenosine 3',5'-bisphosphate + Lactosylceramide sulfate (R12960, EC 2.8.2.11). Catalysed by galactosylceramide sulfotransferase: GAL3ST1.
Lactosylceramide sulfate => Lactosylceramide. Lactosylceramide sulfate + H2O <=> Lactosylceramide + Sulfate (R12961, EC 3.1.6.8). Catalysed by arylsulfatase A: ARSA.
Gangliotriaosylceramide-II3 sulfate => Lactosylceramide sulfate. Gangliotriaosylceramide-II3 sulfate + H2O <=> Lactosylceramide sulfate + N-Acetyl-D-galactosamine (R12963, EC 3.2.1.52). Catalysed by hexosaminidase: HEXA (116493512), HEXB (116500697).
Sphingosine 1-phosphate => Sphingosine. Sphingosine 1-phosphate + H2O <=> Sphingosine + Orthophosphate (R06521, EC 3.1.3.4). Catalysed by phospholipid phosphatase: PLPP3, PLPP2, PLPP1; sphingosine-1-phosphate phosphatase 1: SGPP1; sphingosine-1-phosphate phosphotase 2: SGPP2.
GM4 => Galactosylceramide. Galactosylceramide + N-Acetylneuraminate <=> GM4 + H2O (R04018, EC 3.2.1.18). Catalysed by sialidase-2/3/4: NEU2 (116492474), NEU4 (116492546), NEU3 (116501323).
Globoside => alpha-D-Galactosyl-(1->4)-beta-D-galactosyl-(1->4)-beta-D-glucosyl-(1<->1)-ceramide. alpha-D-Galactosyl-(1->4)-beta-D-galactosyl-(1->4)-beta-D-glucosyl-(1<->1)-ceramide + N-Acetyl-D-galactosamine <=> Globoside + H2O (R04184, EC 3.2.1.52). Catalysed by hexosaminidase: HEXA, HEXB.
alpha-D-Galactosyl-(1->4)-beta-D-galactosyl-(1->4)-beta-D-glucosyl-(1<->1)-ceramide => Lactosylceramide. alpha-D-Galactosyl-(1->4)-beta-D-galactosyl-(1->4)-beta-D-glucosyl-(1<->1)-ceramide + H2O <=> D-Galactose + Lactosylceramide (R03618, EC 3.2.1.22). Catalysed by alpha-galactosidase: GLA.
D-Galactosyl-N-acetyl-D-galactosaminyl-(N-acetylneuraminyl)-D-galactosyl-D-glucosylceramide => N-Acetyl-D-galactosaminyl-(N-acetylneuraminyl)-D-galactosyl-D-glucosylceramide. D-Galactosyl-N-acetyl-D-galactosaminyl-(N-acetylneuraminyl)-D-galactosyl-D-glucosylceramide + H2O <=> N-Acetyl-D-galactosaminyl-(N-acetylneuraminyl)-D-galactosyl-D-glucosylceramide + D-Galactose (R04633, EC 3.2.1.23). Catalysed by beta-galactosidase: GLB1.
N-Acetyl-D-galactosaminyl-(N-acetylneuraminyl)-D-galactosyl-D-glucosylceramide => GM3. N-Acetyl-D-galactosaminyl-(N-acetylneuraminyl)-D-galactosyl-D-glucosylceramide + H2O <=> GM3 + N-Acetyl-D-galactosamine (R04586, EC 3.2.1.52). Catalysed by hexosaminidase: HEXA, HEXB.
GM3 => Lactosylceramide. Lactosylceramide + N-Acetylneuraminate <=> GM3 + H2O (R03491, EC 3.2.1.18). Catalysed by sialidase-2/3/4: NEU2, NEU4, NEU3.
GA1 => GA2. GA1 + H2O <=> GA2 + D-Galactose (R05112, EC 3.2.1.23). Catalysed by beta-galactosidase: GLB1.
GA2 => Lactosylceramide. GA2 + H2O <=> Lactosylceramide + N-Acetyl-D-galactosamine (R03492, EC 3.2.1.52). Catalysed by hexosaminidase: HEXA, HEXB.
D-Glucosylsphingosine => Sphingosine. D-Glucosylsphingosine + H2O <=> D-Glucose + Sphingosine (R13178, EC 3.2.1.45). Catalysed by glucosylceramidase: 116499507, GBA1, 116499634; non-lysosomal glucosylceramidase: GBA2.

## Other genes on the map
GM2A (116495009): ganglioside GM2 activator [K12383]
PSAP (116491088): prosaposin isoform X1 [K12382]
116491154: prosaposin-like [K12382]

## Compounds on the reference map, across all species
L-Serine; Palmitoyl-CoA; N-Acylsphingosine; Sphingosine; Ethanolamine phosphate; Sphingomyelin; Sphinganine; Sphinganine 1-phosphate; Glucosylceramide; Lactosylceramide; Psychosine; Galactosylceramide; 3-Dehydrosphinganine; Ceramide 1-phosphate; D-Glucosylsphingosine; Globoside; Lactosylceramide sulfate; Sphingosyl-phosphocholine; GM3; alpha-D-Galactosyl-(1->4)-beta-D-galactosyl-(1->4)-beta-D-glucosyl-(1<->1)-ceramide; N-Acetyl-D-galactosaminyl-(N-acetylneuraminyl)-D-galactosyl-D-glucosylceramide; D-Galactosyl-N-acetyl-D-galactosaminyl-(N-acetylneuraminyl)-D-galactosyl-D-glucosylceramide; Ceramide 2-aminoethylphosphonate; Ceramide phosphoethanolamine; Sphingosine 1-phosphate; Sulfatide; Digalactosylceramide; Digalactosylceramide sulfate; GM4; GA2; GA1; Dihydroceramide; Phytosphingosine; Phytoceramide; Gangliotriaosylceramide-II3 sulfate

## Modules complete in this genome
Lactosylceramide biosynthesis (M00066)
Sphingosine biosynthesis (M00099)
Sphingosine degradation (M00100)
Sulfoglycolipids biosynthesis, ceramide/1-alkyl-2-acylglycerol => sulfatide/seminolipid (M00067)
Ceramide biosynthesis (M00094)

## Related pathways
Glycine, serine and threonine metabolism; Glycosphingolipid biosynthesis - lacto and neolacto series; Glycosphingolipid biosynthesis - globo and isoglobo series; Glycosphingolipid biosynthesis - ganglio series
